L-asparagine biosynthesis in Caenorhabditis brenneri

Class: Amino-acid biosynthesis. Proteins placed by automatic annotation (unreviewed entries).

Sub-pathway: L-asparagine from L-aspartate (L-Gln route)
Step 1 of 1: asparagine synthase (glutamine-hydrolyzing) (EC 6.3.5.4). Genes: Cbn-asns-2 (CAEBREN_07364, G0NFE4), Cbn-asns-1 (CAEBREN_14455, G0NNF0)
  L-aspartate + L-glutamine + ATP + H2O = L-asparagine + L-glutamate + AMP + diphosphate + H(+) [RHEA:12228]
